Alzheimer disease - Manis javanica (Malayan pangolin)
KEGG pathway mjv05010
Organism: Manis javanica (Malayan pangolin) (Eukaryotes > Animals > Mammals > Pholidota)
Projected from a reference pathway through KEGG orthologs, so not all of it need apply to this organism.
Class: Human Diseases > Neurodegenerative disease

## Interactions and regulation (reference wiring, genes placed by orthology)
APP binds NAE1 and APBB1.
APP inhibits GAPDH.
MAPT inhibits ND1 group (ND1, ND2, ND3, ND4, ND4L, ND5, ND6, NDUFV1, NDUFV2, NDUFV3, NDUFA1, NDUFA2, NDUFA3, COXFA4L2, COXFA4, NDUFA5, NDUFA6, NDUFA7, NDUFA8, NDUFA9, NDUFA10, NDUFAB1, NDUFA11, NDUFA12, NDUFA13, NDUFB1, NDUFB2, NDUFB3, NDUFB4, NDUFB5, NDUFB6, NDUFB7, NDUFB8, NDUFB9, NDUFB10, NDUFB11, NDUFS1, NDUFS2, NDUFS3, NDUFS4, NDUFS5, NDUFS6, NDUFS7, NDUFS8, NDUFC1, NDUFC2).
Manganese(2+) inhibits SDHA group (SDHA, SDHB, SDHC, SDHD).
RTN3/RTN4 inhibits BACE1/BACE2.
Hg inhibits MME.
The complex of APOE + LPL activates LRP1.
Amyloid beta protein 40/Amyloid beta protein 42 activates PPID.
Amyloid beta protein 40/Amyloid beta protein 42 inhibits COX3 group (COX3, COX1, COX2, COX4I1, COX4I2, COX5A, COX5B, COX6A1, COX6A2, COX6B1, COX6C, COX7A2, COX7A1, COX7A2L, COX7B2, COX7B, COX7C, COX8A, 118968529 [COX7C]) and HSD17B10.
PPID activates VDAC1 group (VDAC1, VDAC2, VDAC3, SLC25A5, SLC25A6, SLC25A31, SLC25A4, PPIF, 118968497 [VDAC3]).
CYCS/108393483 [CYC] activates CASP9.
CASP9 activates CASP3.
APAF1 activates CASP9.
Amyloid beta protein 40/Amyloid beta protein 42 activates TNFRSF1A, CHRM1 group (CHRM1, CHRM3, CHRM5, GRM5), AGER, GRIN1 group (GRIN1, GRIN2A, GRIN2B, GRIN2C, GRIN2D), CACNA1C group (CACNA1C, CACNA1D, CACNA1F, CACNA1S) and CHRNA7.
Amyloid beta protein 40/Amyloid beta protein 42 indirectly activates DKK1/DKK2/DKK4.
CHRM1 group activates 108397041 [GNAQ].
108397041 [GNAQ] activates PLCB1 group (PLCB1, PLCB4, PLCB2, PLCB3).
PLCB1 group activates D-myo-Inositol 1,4,5-trisphosphate.
D-myo-Inositol 1,4,5-trisphosphate activates ITPR1/ITPR2/ITPR3.
TNFRSF1A activates FADD.
FADD activates 108398898 [CASP8].
108398898 [CASP8] activates BID and CASP3.
DKK1/DKK2/DKK4 inhibits WNT1 group (WNT1, WNT2, WNT2B, WNT3, WNT3A, WNT4, WNT5B, WNT5A, WNT6, WNT7A, WNT7B, WNT8B, WNT8A, WNT9B, WNT9A, WNT10B, WNT10A, WNT11, WNT16).
WNT1 group activates the complex of LRP6/LRP5 + FZD7 group (FZD7, FZD1, FZD2, FZD3, FZD4, FZD5, FZD8, FZD6, FZD9, FZD10, 108384294 [FZD1_7]).
The complex of LRP6/LRP5 + FZD7 group activates DVL3 group (DVL3, DVL2, DVL1, 118973512 [DVL], 118974014 [DVL]).
DVL3 group inhibits GSK3B.
GSK3B activates MAPT by phosphorylation.
GSK3B inhibits CTNNB1 by phosphorylation.
MAPT inhibits TUBA4B group (TUBA4B, TUBA4A, TUBA8, TUBAL3, 108383375 [TUBA], 108383873 [TUBA], 108389250 [TUBA], 108393012 [TUBA], 108393018 [TUBA], 140846613 [TUBA], 140848090 [TUBA]) and TUBB2A group (TUBB2A, TUBB4B, TUBB6, TUBB3, TUBB1, TUBB4A, TUBB, 118973962 [TUBB], 140846692 [TUBB], 140846824 [TUBB]).
AGER activates NOX1/CYBB/NOX4 and HRAS group (HRAS, KRAS, NRAS, 118967667 [HRAS], 140842982 [HRAS], 140843067 [HRAS]).
HRAS group activates ARAF group (ARAF, BRAF, RAF1, 108394305 [BRAF]).
ARAF group activates MAP2K1/MAP2K2 by phosphorylation.
MAP2K1/MAP2K2 activates MAPK3/MAPK1 by phosphorylation.
NOX1/CYBB/NOX4 activates Superoxide.
Superoxide activates RELA/NFKB1.
RELA/NFKB1 induces expression of NOS2, PTGS2, TNF, IL6, IL1B and CSF1.
Calcium cation activates PPP3CA group (PPP3CA, PPP3CC, PPP3CB, PPP3R2, PPP3R1), NOS1, CAPN1/CAPN2 and CALML6 group (CALML6, CALM1, CALM2, CALM3, CALML4, 108383704 [CALM], 140847875 [CALM], 140847877 [CALM]).
Calcium cation indirectly activates MAPK3/MAPK1.
MAPK3/MAPK1 activates CASP3.
CALML6 group activates PPP3CA group.
PPP3CA group activates BAD by dephosphorylation.
PPP3CA group activates GSK3B.
GSK3B activates ARAF group and MAP2K1/MAP2K2 by phosphorylation.
NOS1 activates Nitric oxide.
CAPN1/CAPN2 activates CDK5R1.
PSEN1/PSEN2 activates RYR3 and ITPR1/ITPR2/ITPR3.
PSEN1/PSEN2 inhibits EIF2AK3 and ERN1.
PSEN1/PSEN2 indirectly inhibits ATF6.
EIF2AK3 activates EIF2S1.
EIF2S1 activates ATF4.
ATF4 induces expression of DDIT3.
ERN1 activates XBP1.
ERN1 binds TRAF2.
TRAF2 activates MAP3K5.
MAP3K5 activates MAP2K7 by phosphorylation.
MAP2K7 activates MAPK8/MAPK10/MAPK9 by phosphorylation.
ATF6 induces expression of XBP1 and DDIT3.
Amyloid beta protein 40/Amyloid beta protein 42 inhibits the complex of PSMA6 group (PSMA6, PSMA2, PSMA4, PSMA7, PSMA8, PSMA5, PSMA1, PSMA3, PSMB6, PSMB7, PSMB3, PSMB2, PSMB5, PSMB1, PSMB4, 108402700 [PSMA1], 108392250 [PSMB3]) + PSMC2 group (PSMC2, PSMC1, PSMC4, PSMC6, PSMC3, PSMC5, PSMD2, PSMD1, PSMD3, PSMD9, PSMD12, PSMD11, PSMD6, PSMD7, PSMD13, PSMD4, PSMD14, PSMD8, ADRM1, SEM1).
Zinc cation activates GSK3B.
Amyloid beta protein 40/Amyloid beta protein 42 activates MAP3K5.
Fe2+ activates CDK5.
CDK5 activates GSK3B.
CDK5 activates MAPT by phosphorylation.
CDK5R1 activates MAPT by phosphorylation.
CASP3 activates MAPT.
CASP7 activates MAPT.
PSEN1 activates GSK3B.
GSK3B inhibits KIF5C group (KIF5C, KIF5B, KIF5A, KLC3, KLC2, KLC4, KLC1) by phosphorylation.
[Protein]-N(epsilon)-(carboxymethyl)lysine/[Protein]-N(epsilon)-(carboxyethyl)lysine/[Protein]-pyrraline activates AGER.
AMBRA1 activates BECN1/BECN2 by phosphorylation.
TNF activates TNFRSF1A.
INS activates INSR.
INSR activates IRS1 group (IRS1, IRS2, IRS4, 108409367 [IRS3]) by phosphorylation.
IRS1 group activates PIK3CD group (PIK3CD, PIK3CB, PIK3CA, PIK3R2, PIK3R1, PIK3R3).
PIK3CD group activates Phosphatidylinositol-3,4,5-trisphosphate.
Phosphatidylinositol-3,4,5-trisphosphate activates AKT2/AKT3/AKT1.
EIF2AK2 inhibits IRS1 group by phosphorylation.
MAPK8/MAPK10/MAPK9 inhibits IRS1 group by phosphorylation.
CHUK/IKBKB/IKBKG inhibits IRS1 group by phosphorylation.
MTOR inhibits the complex of ULK1/ULK2 + ATG13 + RB1CC1 + ATG101 by phosphorylation.
The complex of BECN1/BECN2 + PIK3R4 + PIK3C3 + ATG14 + NRBF2/118969212 [NRBF2] activates 1-Phosphatidyl-1D-myo-inositol 3-phosphate.
1-Phosphatidyl-1D-myo-inositol 3-phosphate activates WIPI1/WIPI2.
ATG2A/ATG2B binds WIPI1/WIPI2.

## Genes
GAPDH (108387626): glyceraldehyde-3-phosphate dehydrogenase [K00134; EC 1.2.1.12]
WNT2 (108393959): protein Wnt-2 [K00182]
WNT2B (108398947): protein Wnt-2b isoform X2 [K00182]
SDHA (108399099): succinate dehydrogenase [ubiquinone] flavoprotein subunit, mitochondrial isoform X1 [K00234; EC 1.3.5.1]
SDHB (108393901): succinate dehydrogenase [ubiquinone] iron-sulfur subunit, mitochondrial isoform X1 [K00235; EC 1.3.5.1]
SDHC (108408255): succinate dehydrogenase cytochrome b560 subunit, mitochondrial isoform X1 [K00236]
SDHD (108401545): succinate dehydrogenase [ubiquinone] cytochrome b small subunit, mitochondrial isoform X1 [K00237]
WNT3 (108388938): proto-oncogene Wnt-3 isoform X1 [K00312]
WNT3A (108398816): protein Wnt-3a [K00312]
WNT4 (108391532): protein Wnt-4 isoform X1 [K00408]
108388550: cytochrome b-c1 complex subunit Rieske, mitochondrial [K00411; EC 7.1.1.8]
UQCRFS1 (118966876): cytochrome b-c1 complex subunit Rieske, mitochondrial [K00411; EC 7.1.1.8]
CYTB (24019681): cytochrome b [K00412]
CYC1 (108403707): ubiquinol-cytochrome c reductase cytochrome c1 subunit [K00413]
UQCRC1 (108409257): ubiquinol-cytochrome c reductase core subunit 1 [K00414]
UQCRC2 (108385361): ubiquinol-cytochrome c reductase core subunit 2 [K00415]
UQCRH (108390587): ubiquinol-cytochrome c reductase subunit 6 [K00416]
UQCRB (108395515): ubiquinol-cytochrome c reductase subunit 7 [K00417]
UQCRQ (108392351): ubiquinol-cytochrome c reductase subunit 8 [K00418]
UQCR10 (108407829): ubiquinol-cytochrome c reductase subunit 9 [K00419]
UQCR11 (108392068): ubiquinol-cytochrome c reductase subunit 10 [K00420]
WNT5B (108397016): protein Wnt-5b isoform X3 [K00444]
WNT5A (108403168): protein Wnt-5a isoform X1 [K00444]
WNT6 (108390505): protein Wnt-6 [K00445]
WNT7A (108404182): protein Wnt-7a isoform X2 [K00572]
WNT7B (108406731): protein Wnt-7b isoform X1 [K00572]
WNT8B (108409584): protein Wnt-8b [K00714]
WNT8A (108410319): protein Wnt-8a [K00714]
PIK3C3 (108396919): phosphatidylinositol 3-kinase catalytic subunit type 3 isoform X1 [K00914; EC 2.7.1.137]
PIK3CD (108390365): phosphatidylinositol 4,5-bisphosphate 3-kinase catalytic subunit delta isoform isoform X1 [K00922; EC 2.7.1.153]
PIK3CB (108400388): phosphatidylinositol 4,5-bisphosphate 3-kinase catalytic subunit beta isoform isoform X3 [K00922; EC 2.7.1.153]
PIK3CA (108406544): phosphatidylinositol 4,5-bisphosphate 3-kinase catalytic subunit alpha isoform [K00922; EC 2.7.1.153]
LPL (108384237): lipoprotein lipase [K01059; EC 3.1.1.34]
WNT9B (108388856): protein Wnt-9b [K01064]
WNT9A (108398815): protein Wnt-9a isoform X1 [K01064]
WNT10B (108383428): protein Wnt-10b [K01357]
WNT10A (108390506): protein Wnt-10a isoform X1 [K01357]
CAPN1 (108399216): calpain-1 catalytic subunit [K01367; EC 3.4.22.52]
WNT11 (108405770): protein Wnt-11 [K01384]
MME (108409423): neprilysin isoform X1 [K01389; EC 3.4.24.11]
IDE (108398048): insulin-degrading enzyme isoform X1 [K01408; EC 3.4.24.56]
WNT16 (108406833): protein Wnt-16 [K01558]
APAF1 (108406748): apoptotic protease-activating factor 1 isoform X1 [K02084]
APC2 (108404758): adenomatous polyposis coli protein 2 isoform X1 [K02085]
APC (108408639): adenomatous polyposis coli protein isoform X11 [K02085]
CDK5 (108391844): cyclin-dependent-like kinase 5 isoform X2 [K02090; EC 2.7.11.22]
CTNNB1 (108387548): catenin beta-1 [K02105]
ATP8 (24019673): ATP synthase F0 subunit 8 [K02125]
ATP6 (24019674): ATP synthase F0 subunit 6 [K02126]
ATP5PB (108392189): F-type H+-transporting ATPase subunit b [K02127]
ATP5MC3 (108386419): F-type H+-transporting ATPase subunit c [K02128]
ATP5MC1 (108391071): F-type H+-transporting ATPase subunit c [K02128]
ATP5MC2 (108408535): F-type H+-transporting ATPase subunit c [K02128]
ATP5PF (108393453): F-type H+-transporting ATPase subunit 6 [K02131]
ATP5F1A (108394965): F-type H+-transporting ATPase subunit alpha [K02132]
ATP5F1B (108392008): ATP synthase subunit beta, mitochondrial [K02133; EC 7.1.2.2]
ATP5F1D (108399436): F-type H+-transporting ATPase subunit delta [K02134]
ATP5F1E (108406184): F-type H+-transporting ATPase subunit epsilon [K02135]
ATP5F1C (108408842): F-type H+-transporting ATPase subunit gamma [K02136]
ATP5PO (108409937): F-type H+-transporting ATPase subunit O [K02137]
ATP5PD (108387811): F-type H+-transporting ATPase subunit d [K02138]
AXIN1 (108408106): axin-1 isoform X2 [K02157]
BAD (108407571): bcl2-associated agonist of cell death isoform X1 [K02158]
DKK1 (108386044): dickkopf-related protein 1 [K02165]
DKK2 (108397391): dickkopf-related protein 2 [K02165]
DKK4 (118968511): dickkopf-related protein 4 [K02165]
108383704: calmodulin-A-like [K02183]
CALML6 (108386142): LOW QUALITY PROTEIN: calmodulin-like protein 6 [K02183]
CALM1 (108389026): calmodulin-1 [K02183]
CALM2 (108391461): calmodulin-2 [K02183]
CALM3 (108406136): calmodulin-3 [K02183]
CALML4 (108406654): calmodulin-like protein 4 isoform X1 [K02183]
140847875: calmodulin [K02183]
140847877: calmodulin [K02183]
CASP3 (108389793): caspase-3 [K02187; EC 3.4.22.56]
FZD2 (108403667): frizzled-2 [K02235]
COX1 (24019671): cytochrome c oxidase subunit I [K02256; EC 7.1.1.9]
COX2 (24019672): cytochrome c oxidase subunit II [K02261]
COX3 (24019675): cytochrome c oxidase subunit III [K02262]
COX4I1 (108385794): cytochrome c oxidase subunit 4 [K02263]
COX4I2 (108387521): cytochrome c oxidase subunit 4 [K02263]
COX5A (108391365): cytochrome c oxidase subunit 5a [K02264]
COX5B (108401076): cytochrome c oxidase subunit 5b [K02265]
COX6A1 (108397683): cytochrome c oxidase subunit 6a [K02266]
COX6A2 (108403648): cytochrome c oxidase subunit 6a [K02266]
COX6B1 (108401532): cytochrome c oxidase subunit 6b [K02267]
COX6C (108383998): cytochrome c oxidase subunit 6c [K02268]
COX7A2 (108392277): cytochrome c oxidase subunit 7a [K02270]
COX7A1 (108396954): cytochrome c oxidase subunit 7a [K02270]
COX7A2L (108397556): cytochrome c oxidase subunit 7a [K02270]
COX7B2 (108384221): cytochrome c oxidase subunit 7b [K02271]
COX7B (108396709): cytochrome c oxidase subunit 7b [K02271]
COX7C (108409451): cytochrome c oxidase subunit 7c [K02272]
118968529: cytochrome c oxidase subunit 7C, mitochondrial-like [K02272]
COX8A (108385868): cytochrome c oxidase subunit 8 [K02273]
FZD3 (108406043): frizzled-3 isoform X1 [K02329]
DVL3 (108395276): segment polarity protein dishevelled homolog DVL-3 isoform X1 [K02353]
DVL2 (108401217): segment polarity protein dishevelled homolog DVL-2 isoform X1 [K02353]
DVL1 (108408942): segment polarity protein dishevelled homolog DVL-1 isoform X1 [K02353]
118973512: segment polarity protein dishevelled [K02353]
118974014: segment polarity protein dishevelled [K02353]
FZD4 (108395112): frizzled-4 [K02354]
FADD (108401442): FAS-associated death domain protein [K02373]
FZD5 (108395847): frizzled-5 [K02375]
FZD8 (108397709): frizzled-8 [K02375]
FZD6 (108386613): frizzled-6 isoform X2 [K02376]
108384294: frizzled 1/7 [K02432]
FZD7 (108386027): frizzled-7 [K02432]
FZD1 (118972654): frizzled-1 [K02432]
NFKB1 (108391706): nuclear factor NF-kappa-B p105 subunit [K02580]
PIK3R2 (108383561): phosphatidylinositol 3-kinase regulatory subunit beta [K02649]
PIK3R1 (108390475): phosphatidylinositol 3-kinase regulatory subunit alpha isoform X2 [K02649]
PIK3R3 (108395975): phosphatidylinositol 3-kinase regulatory subunit gamma isoform X2 [K02649]
PSMA1 (108393786): proteasome subunit alpha type-1 [K02725; EC 3.4.25.1]
108402700: LOW QUALITY PROTEIN: proteasome subunit alpha type-1-like [K02725; EC 3.4.25.1]
PSMA2 (108398591): proteasome subunit alpha type-2 [K02726; EC 3.4.25.1]
PSMA3 (108410274): proteasome subunit alpha type-3 isoform X1 [K02727; EC 3.4.25.1]
PSMA4 (108387241): proteasome subunit alpha type-4 isoform X1 [K02728; EC 3.4.25.1]
PSMA5 (108400475): proteasome subunit alpha type-5 [K02729; EC 3.4.25.1]
PSMA6 (108402528): proteasome subunit alpha type-6 isoform X1 [K02730; EC 3.4.25.1]
PSMA7 (108384034): proteasome subunit alpha type-7 [K02731; EC 3.4.25.1]
PSMA8 (108394365): proteasome subunit alpha-type 8 isoform X1 [K02731; EC 3.4.25.1]
PSMB1 (108402563): proteasome subunit beta type-1 [K02732; EC 3.4.25.1]
PSMB2 (108395826): proteasome subunit beta type-2 [K02734; EC 3.4.25.1]
PSMB3 (108386719): proteasome subunit beta type-3 isoform X1 [K02735; EC 3.4.25.1]
108392250: proteasome subunit beta type-3-like [K02735; EC 3.4.25.1]
PSMB4 (108406304): proteasome subunit beta type-4 [K02736; EC 3.4.25.1]
PSMB5 (108400033): proteasome subunit beta type-5 [K02737; EC 3.4.25.1]
PSMB6 (108403332): proteasome subunit beta type-6 [K02738; EC 3.4.25.1]
PSMB7 (108400661): proteasome subunit beta type-7 [K02739; EC 3.4.25.1]
HRAS (108408627): GTPase HRas isoform X1 [K02833]
118967667: GTPase HRas-like isoform X1 [K02833]
140842982: GTPase HRas [K02833]
140843067: GTPase HRas [K02833]
FZD9 (108397276): frizzled-9 [K02842]
FZD10 (108399714): frizzled-10 [K02842]
PSMD2 (108395268): 26S proteasome regulatory subunit N1 [K03028]
PSMD4 (108403624): 26S proteasome regulatory subunit N10 [K03029]
PSMD14 (108399181): 26S proteasome non-ATPase regulatory subunit 14 [K03030]
PSMD8 (108388256): 26S proteasome regulatory subunit N12 [K03031]
PSMD1 (108409284): 26S proteasome regulatory subunit N2 [K03032]
PSMD3 (108385159): 26S proteasome regulatory subunit N3 [K03033]
PSMD12 (108392493): 26S proteasome regulatory subunit N5 [K03035]
PSMD11 (108394707): 26S proteasome regulatory subunit N6 [K03036]
PSMD6 (108386567): 26S proteasome regulatory subunit N7 [K03037]
PSMD7 (108403089): 26S proteasome regulatory subunit N8 [K03038]
PSMD13 (108384847): 26S proteasome regulatory subunit N9 [K03039]
PSMC2 (108407458): 26S proteasome regulatory subunit T1 [K03061]
PSMC1 (108404313): 26S proteasome regulatory subunit 4 [K03062]
PSMC4 (108402644): 26S proteasome regulatory subunit T3 [K03063]
PSMC6 (108388404): 26S proteasome regulatory subunit T4 [K03064]
PSMC3 (108383736): 26S proteasome regulatory subunit T5 [K03065]
PSMC5 (108403034): 26S proteasome regulatory subunit T6 [K03066]
LRP6 (108392097): low-density lipoprotein receptor-related protein 6 [K03068]
LRP5 (108403486): low-density lipoprotein receptor-related protein 5 [K03068]
FRAT1 (108399888): proto-oncogene FRAT1 [K03069]
GSK3B (108389003): glycogen synthase kinase-3 beta isoform X1 [K03083; EC 2.7.11.26]
FRAT2 (118971914): GSK-3-binding protein FRAT2 [K03096]
FRAT2 (118971915): GSK-3-binding protein FRAT2 [K03096]
CSNK2A1 (108400430): LOW QUALITY PROTEIN: casein kinase II subunit alpha [K03097; EC 2.7.11.1]
CSNK2A2 (108406110): casein kinase II subunit alpha' isoform X2 [K03097; EC 2.7.11.1]
CSNK2B (108397867): casein kinase II subunit beta [K03115]
TNF (108397877): tumor necrosis factor [K03156]
TNFRSF1A (108387612): tumor necrosis factor receptor superfamily member 1A isoform X1 [K03158]
TRAF2 (108406827): TNF receptor-associated factor 2 isoform X4 [K03173; EC 2.3.2.27]
WNT1 (108383443): proto-oncogene Wnt-1 [K03209]
EIF2S1 (108401155): eukaryotic translation initiation factor 2 subunit 1 [K03237]
CAPN2 (108400832): calpain-2 catalytic subunit isoform X1 [K03853; EC 3.4.22.53]
ND1 (24019682): NADH dehydrogenase subunit 1 [K03878; EC 7.1.1.2]
ND2 (24019670): NADH dehydrogenase subunit 2 [K03879; EC 7.1.1.2]
ND3 (24019676): NADH dehydrogenase subunit 3 [K03880; EC 7.1.1.2]
ND4 (24019678): NADH dehydrogenase subunit 4 [K03881; EC 7.1.1.2]
ND4L (24019677): NADH dehydrogenase subunit 4L [K03882; EC 7.1.1.2]
ND5 (24019679): NADH dehydrogenase subunit 5 [K03883; EC 7.1.1.2]
ND6 (24019680): NADH dehydrogenase subunit 6 [K03884; EC 7.1.1.2]
NDUFS1 (108402447): NADH-ubiquinone oxidoreductase 75 kDa subunit, mitochondrial [K03934; EC 7.1.1.2]
NDUFS2 (108408256): NADH dehydrogenase [ubiquinone] iron-sulfur protein 2, mitochondrial isoform X1 [K03935; EC 7.1.1.2]
NDUFS3 (108404099): NADH dehydrogenase [ubiquinone] iron-sulfur protein 3, mitochondrial [K03936; EC 7.1.1.2]
NDUFS4 (108394686): NADH dehydrogenase (ubiquinone) Fe-S protein 4 [K03937]
NDUFS5 (108406936): NADH dehydrogenase (ubiquinone) Fe-S protein 5 [K03938]
NDUFS6 (108407715): NADH dehydrogenase (ubiquinone) Fe-S protein 6 [K03939]
NDUFS7 (108399434): NADH dehydrogenase [ubiquinone] iron-sulfur protein 7, mitochondrial isoform X2 [K03940; EC 7.1.1.2]
NDUFS8 (108405829): NADH dehydrogenase [ubiquinone] iron-sulfur protein 8, mitochondrial isoform X1 [K03941; EC 7.1.1.2]
NDUFV1 (108405832): NADH dehydrogenase [ubiquinone] flavoprotein 1, mitochondrial [K03942; EC 7.1.1.2]
NDUFV2 (108404353): NADH dehydrogenase [ubiquinone] flavoprotein 2, mitochondrial isoform X1 [K03943; EC 7.1.1.2]
NDUFV3 (108392420): NADH dehydrogenase (ubiquinone) flavoprotein 3 [K03944]
NDUFA1 (108386549): NADH dehydrogenase (ubiquinone) 1 alpha subcomplex subunit 1 [K03945]
NDUFA2 (108392125): NADH dehydrogenase (ubiquinone) 1 alpha subcomplex subunit 2 [K03946]
NDUFA3 (108403815): NADH dehydrogenase (ubiquinone) 1 alpha subcomplex subunit 3 [K03947]
COXFA4L2 (108385815): NADH dehydrogenase (ubiquinone) 1 alpha subcomplex subunit 4 [K03948]
COXFA4 (108395703): NADH dehydrogenase (ubiquinone) 1 alpha subcomplex subunit 4 [K03948]
NDUFA5 (108384180): NADH dehydrogenase (ubiquinone) 1 alpha subcomplex subunit 5 [K03949]
NDUFA6 (108387112): NADH dehydrogenase (ubiquinone) 1 alpha subcomplex subunit 6 [K03950]
NDUFA7 (108387094): NADH dehydrogenase (ubiquinone) 1 alpha subcomplex subunit 7 [K03951]
NDUFA8 (108405195): NADH dehydrogenase (ubiquinone) 1 alpha subcomplex subunit 8 [K03952]
NDUFA9 (108400815): NADH dehydrogenase (ubiquinone) 1 alpha subcomplex subunit 9 [K03953]
NDUFA10 (108387580): NADH dehydrogenase (ubiquinone) 1 alpha subcomplex subunit 10 [K03954]
NDUFAB1 (108384650): NADH dehydrogenase (ubiquinone) 1 alpha/beta subcomplex 1, acyl-carrier protein [K03955]
NDUFA11 (108409225): NADH dehydrogenase (ubiquinone) 1 alpha subcomplex subunit 11 [K03956]
NDUFB1 (108395154): NADH dehydrogenase (ubiquinone) 1 beta subcomplex subunit 1 [K03957]
NDUFB2 (108387835): NADH dehydrogenase (ubiquinone) 1 beta subcomplex subunit 2 [K03958]
NDUFB3 (108404141): NADH dehydrogenase (ubiquinone) 1 beta subcomplex subunit 3 [K03959]
NDUFB4 (108387218): NADH dehydrogenase (ubiquinone) 1 beta subcomplex subunit 4 [K03960]
NDUFB5 (108386206): NADH dehydrogenase (ubiquinone) 1 beta subcomplex subunit 5 [K03961]
NDUFB6 (108400822): NADH dehydrogenase (ubiquinone) 1 beta subcomplex subunit 6 [K03962]
NDUFB7 (108393976): NADH dehydrogenase (ubiquinone) 1 beta subcomplex subunit 7 [K03963]
NDUFB8 (118968885): NADH dehydrogenase (ubiquinone) 1 beta subcomplex subunit 8 [K03964]
NDUFB9 (108392310): NADH dehydrogenase (ubiquinone) 1 beta subcomplex subunit 9 [K03965]
NDUFB10 (108389266): NADH dehydrogenase (ubiquinone) 1 beta subcomplex subunit 10 [K03966]
NDUFC1 (108398452): NADH dehydrogenase (ubiquinone) 1 subunit C1 [K03967]
NDUFC2 (108393411): NADH dehydrogenase (ubiquinone) 1 subunit C2 [K03968]
CHRM1 (108397051): muscarinic acetylcholine receptor M1 [K04129]
CHRM3 (108394983): muscarinic acetylcholine receptor M3 [K04131]
CHRM5 (108397399): muscarinic acetylcholine receptor M5 [K04133]
PPP3CA (108391436): protein phosphatase 3 catalytic subunit alpha isoform X1 [K04348; EC 3.1.3.16]
PPP3CC (108393196): serine/threonine-protein phosphatase 2B catalytic subunit gamma isoform isoform X1 [K04348; EC 3.1.3.16]
PPP3CB (108398753): serine/threonine-protein phosphatase 2B catalytic subunit beta isoform isoform X1 [K04348; EC 3.1.3.16]
BRAF (108387830): serine/threonine-protein kinase B-raf isoform X1 [K04365; EC 2.7.11.1]
108394305: LOW QUALITY PROTEIN: serine/threonine-protein kinase B-raf-like [K04365; EC 2.7.11.1]
RAF1 (108394341): RAF proto-oncogene serine/threonine-protein kinase isoform X1 [K04366; EC 2.7.11.1]
MAP2K1 (108392139): dual specificity mitogen-activated protein kinase kinase 1 isoform X1 [K04368; EC 2.7.12.2]
MAP2K2 (108385046): dual specificity mitogen-activated protein kinase kinase 2 isoform X3 [K04369; EC 2.7.12.2]
MAPK3 (108398454): mitogen-activated protein kinase 3 [K04371; EC 2.7.11.24]
MAPK1 (108400663): mitogen-activated protein kinase 1 isoform X1 [K04371; EC 2.7.11.24]
ATF4 (108397369): cyclic AMP-dependent transcription factor ATF-4 [K04374]
MAPT (108398647): microtubule-associated protein tau isoform X1 [K04380]
AXIN2 (108392410): axin-2 isoform X1 [K04385]
CASP7 (108384433): caspase-7 isoform X1 [K04397; EC 3.4.22.60]
108398898: caspase 8 [K04398; EC 3.4.22.61]
CASP9 (108407499): caspase-9 isoform X1 [K04399; EC 3.4.22.62]
MAP3K5 (108401094): mitogen-activated protein kinase kinase kinase 5 isoform X1 [K04426; EC 2.7.11.25]
MAP2K7 (108409616): dual specificity mitogen-activated protein kinase kinase 7 isoform X1 [K04431; EC 2.7.12.2]
MAPK8 (108384893): mitogen-activated protein kinase 8 isoform X1 [K04440; EC 2.7.11.24]
MAPK10 (108385635): mitogen-activated protein kinase 10 isoform X4 [K04440; EC 2.7.11.24]
MAPK9 (108396943): mitogen-activated protein kinase 9 isoform X1 [K04440; EC 2.7.11.24]
DDIT3 (108409974): DNA damage-inducible transcript 3 protein [K04452]
DDIT3 (140842979): DNA damage-inducible transcript 3 protein [K04452]
AKT2 (108390484): RAC-beta serine/threonine-protein kinase isoform X1 [K04456; EC 2.7.11.1]
AKT3 (108393746): RAC-gamma serine/threonine-protein kinase isoform X2 [K04456; EC 2.7.11.1]
AKT1 (108397433): RAC-alpha serine/threonine-protein kinase [K04456; EC 2.7.11.1]
CHUK (108409586): inhibitor of nuclear factor kappa-B kinase subunit alpha isoform X1 [K04467; EC 2.7.11.10]
PSEN1 (108395378): presenilin-1 [K04505; EC 3.4.23.-]
IL1B (108393034): interleukin-1 beta [K04519]
APP (108391271): amyloid-beta precursor protein isoform X1 [K04520]
BACE1 (108402078): beta-secretase 1 [K04521; EC 3.4.23.46]
PSEN2 (108396215): presenilin-2 isoform X1 [K04522; EC 3.4.23.-]
APOE (108403918): apolipoprotein E [K04524]
INS (108402614): insulin [K04526]
INSR (108404652): insulin receptor isoform X1 [K04527; EC 2.7.10.1]
SNCA (108385624): alpha-synuclein [K04528]
APBB1 (108408096): amyloid-beta A4 precursor protein-binding family B member 1 isoform X3 [K04529]
NAE1 (108390333): NEDD8-activating enzyme E1 regulatory subunit [K04532]
LRP1 (108385816): prolow-density lipoprotein receptor-related protein 1 isoform X1 [K04550]
GRM5 (108386876): metabotropic glutamate receptor 5 isoform X1 [K04604]
108397041: guanine nucleotide-binding protein G(q) subunit alpha [K04634]
BID (108385599): BH3-interacting domain death agonist isoform X1 [K04726]
RELA (108397005): transcription factor p65 isoform X1 [K04735]
CHRNA7 (108409828): neuronal acetylcholine receptor subunit alpha-7 [K04809]
CACNA1C (108387253): voltage-dependent L-type calcium channel subunit alpha-1C isoform X1 [K04850]
CACNA1D (108402355): voltage-dependent L-type calcium channel subunit alpha-1D isoform X1 [K04851]
CACNA1F (108404213): voltage-dependent L-type calcium channel subunit alpha-1F isoform X1 [K04853]
CACNA1S (108396001): voltage-dependent L-type calcium channel subunit alpha-1S isoform X1 [K04857]
ITPR1 (108395952): inositol 1,4,5-trisphosphate-gated calcium channel ITPR1 [K04958]
ITPR2 (108403293): inositol 1,4,5-trisphosphate-gated calcium channel ITPR2 isoform X1 [K04959]
ITPR3 (108402938): inositol 1,4,5-trisphosphate-gated calcium channel ITPR3 isoform X2 [K04960]
RYR3 (108400973): ryanodine receptor 3 isoform X1 [K04963]
GRIN1 (108388298): glutamate receptor ionotropic, NMDA 1 isoform X1 [K05208]
GRIN2A (108405840): glutamate receptor ionotropic, NMDA 2A [K05209]
GRIN2B (108406616): glutamate receptor ionotropic, NMDA 2B [K05210]
GRIN2C (108385884): glutamate receptor ionotropic, NMDA 2C isoform X1 [K05211]
GRIN2D (108386781): glutamate receptor ionotropic, NMDA 2D [K05212]
IL6 (108398622): interleukin-6 [K05405]
CSF1 (108400987): macrophage colony-stimulating factor 1 [K05453]
ATP2A1 (108385494): sarcoplasmic/endoplasmic reticulum calcium ATPase 1 isoform X1 [K05853; EC 7.2.2.10]
ATP2A2 (108400537): sarcoplasmic/endoplasmic reticulum calcium ATPase 2 [K05853; EC 7.2.2.10]
ATP2A3 (108404162): sarcoplasmic/endoplasmic reticulum calcium ATPase 3 isoform X1 [K05853; EC 7.2.2.10]
PLCB1 (108394257): 1-phosphatidylinositol 4,5-bisphosphate phosphodiesterase beta-1 isoform X5 [K05858; EC 3.1.4.11]
PLCB4 (108394259): 1-phosphatidylinositol 4,5-bisphosphate phosphodiesterase beta-4 isoform X1 [K05858; EC 3.1.4.11]
PLCB2 (108401653): 1-phosphatidylinositol 4,5-bisphosphate phosphodiesterase beta-2 isoform X1 [K05858; EC 3.1.4.11]
PLCB3 (108407569): 1-phosphatidylinositol 4,5-bisphosphate phosphodiesterase beta-3 [K05858; EC 3.1.4.11]
VDAC1 (108410239): non-selective voltage-gated ion channel VDAC1 [K05862]
SLC25A5 (108386810): ADP/ATP translocase 2 [K05863]
SLC25A6 (108389683): ADP/ATP translocase 3 [K05863]
SLC25A31 (108396047): ADP/ATP translocase 4 [K05863]
SLC25A4 (108410160): ADP/ATP translocase 1 [K05863]
PPID (108396018): peptidyl-prolyl cis-trans isomerase D [K05864; EC 5.2.1.8]
ADAM17 (108398652): disintegrin and metalloproteinase domain-containing protein 17 isoform X1 [K06059; EC 3.4.24.86]
108406598: LOW QUALITY PROTEIN: disintegrin and metalloproteinase domain-containing protein 17-like [K06059; EC 3.4.24.86]
PSENEN (108401523): gamma-secretase subunit PEN-2 [K06170]
NCSTN (108402984): nicastrin [K06171]
APH1A (108397545): gamma-secretase subunit APH-1A isoform X2 [K06172]
APH1B (108400591): gamma-secretase subunit APH-1 [K06172]
PPP3R2 (108386668): LOW QUALITY PROTEIN: calcineurin subunit B type 2 [K06268]
PPP3R1 (108393727): calcineurin subunit B type 1 [K06268]
ADRM1 (108399159): 26S proteasome regulatory subunit N13 [K06691]
PSMD9 (108390395): 26S proteasome regulatory subunit N4 [K06693]
ADAM10 (108393396): disintegrin and metalloproteinase domain-containing protein 10 isoform X1 [K06704; EC 3.4.24.81]
IRS2 (108403230): insulin receptor substrate 2 isoform X1 [K07187]
MTOR (108390746): serine/threonine-protein kinase mTOR isoform X1 [K07203; EC 2.7.11.1]
IKBKB (108399795): inhibitor of nuclear factor kappa-B kinase subunit beta isoform X1 [K07209; EC 2.7.11.10]
IKBKG (108400819): NF-kappa-B essential modulator isoform X1 [K07210]
108383375: tubulin alpha-1B chain [K07374]
108383873: LOW QUALITY PROTEIN: tubulin alpha chain-like 3 [K07374]
108389250: tubulin alpha-3 chain [K07374]
TUBA4B (108392479): LOW QUALITY PROTEIN: putative tubulin-like protein alpha-4B [K07374]
108393012: tubulin alpha-1C chain [K07374]
108393018: tubulin alpha-1A chain isoform X1 [K07374]
TUBA4A (108395345): tubulin alpha-4A chain isoform X1 [K07374]
TUBA8 (108396850): tubulin alpha-8 chain isoform X2 [K07374]
TUBAL3 (140845628): LOW QUALITY PROTEIN: tubulin alpha chain-like 3 [K07374]
140846613: tubulin alpha [K07374]
140848090: tubulin alpha [K07374]
TUBB2A (108386956): tubulin beta-2A chain [K07375]
TUBB4B (108389038): tubulin beta-4B chain [K07375]
TUBB6 (108394512): tubulin beta-6 chain [K07375]
TUBB3 (108398332): tubulin beta-3 chain [K07375]
TUBB1 (108406181): tubulin beta-1 chain [K07375]
TUBB4A (108406203): tubulin beta-4A chain [K07375]
TUBB (108409077): tubulin beta chain [K07375]
118973962: tubulin beta chain [K07375]
140846692: tubulin beta [K07375]
140846824: tubulin beta [K07375]
BACE2 (108397054): beta-secretase 2 [K07747; EC 3.4.23.45]
KRAS (108395842): GTPase KRas isoform X1 [K07827]
NRAS (108398047): GTPase NRas [K07828]
NOX1 (108396166): LOW QUALITY PROTEIN: NADPH oxidase 1 [K08008]
ULK2 (108405345): serine/threonine-protein kinase ULK2 isoform X1 [K08269; EC 2.7.11.1]
ATG13 (108403300): autophagy-related protein 13 isoform X1 [K08331]
PIK3R4 (108406674): phosphoinositide 3-kinase regulatory subunit 4 isoform X1 [K08333; EC 2.7.11.1]
BECN1 (108386073): beclin-1 [K08334]
BECN2 (108395028): LOW QUALITY PROTEIN: beclin-2-like [K08334]
HSD17B10 (108393376): 3-hydroxyacyl-CoA dehydrogenase type-2 [K08683; EC 1.1.1.35, 1.1.1.178]
108393483: cytochrome c-like [K08738]
CYCS (108396077): cytochrome c [K08738]
ARAF (108398550): serine/threonine-protein kinase A-Raf isoform X2 [K08845; EC 2.7.11.1]
ERN1 (108400975): serine/threonine-protein kinase/endoribonuclease IRE1 isoform X1 [K08852; EC 2.7.11.1, 3.1.26.-]
EIF2AK3 (108410297): eukaryotic translation initiation factor 2-alpha kinase 3 isoform X1 [K08860; EC 2.7.11.1]
CSNK1A1 (108394798): casein kinase I isoform X1 [K08957; EC 2.7.11.1]
108398542: LOW QUALITY PROTEIN: casein kinase I-like [K08957; EC 2.7.11.1]
CSNK1E (108399336): casein kinase I isoform X1 [K08960; EC 2.7.11.1]
XBP1 (108408450): LOW QUALITY PROTEIN: X-box-binding protein 1 [K09027]
ATF6 (108406222): cyclic AMP-dependent transcription factor ATF-6 alpha [K09054]
PPIF (108393494): peptidyl-prolyl cis-trans isomerase F, mitochondrial isoform X1 [K09565; EC 5.2.1.8]
KIF5C (108399066): kinesin heavy chain [K10396; EC 5.6.1.3]
KIF5B (108409940): kinesin-1 heavy chain [K10396; EC 5.6.1.3]
KIF5A (108409980): kinesin heavy chain isoform X3 [K10396; EC 5.6.1.3]
KLC3 (108391019): kinesin light chain [K10407]
KLC2 (108394846): kinesin light chain [K10407]
KLC4 (108395049): kinesin light chain [K10407]
KLC1 (108401069): kinesin light chain [K10407]
SEM1 (108407376): 26 proteasome complex subunit DSS1 [K10881]
NDUFB11 (108398833): NADH dehydrogenase (ubiquinone) 1 beta subcomplex subunit 11 [K11351]
NDUFA12 (108393582): NADH dehydrogenase (ubiquinone) 1 alpha subcomplex subunit 12 [K11352]
NDUFA13 (108395100): NADH dehydrogenase (ubiquinone) 1 alpha subcomplex subunit 13 [K11353]
CDK5R1 (108394708): cyclin-dependent kinase 5 activator 1 [K11716]
PTGS2 (108406216): prostaglandin G/H synthase 2 [K11987; EC 1.14.99.1]
NOS1 (108397443): nitric oxide synthase 1 isoform X1 [K13240; EC 1.14.13.39]
NOS2 (108397044): nitric oxide synthase, inducible isoform X3 [K13241; EC 1.14.13.39]
SLC39A2 (108390255): solute carrier family 39 (zinc transporter), member 1/2/3 [K14709]
SLC39A3 (108393265): solute carrier family 39 (zinc transporter), member 1/2/3 [K14709]
SLC39A1 (108408209): solute carrier family 39 (zinc transporter), member 1/2/3 [K14709]
SLC39A4 (108407738): zinc transporter ZIP4 isoform X1 [K14710]
SLC39A5 (108387160): solute carrier family 39 (zinc transporter), member 5 [K14711]
SLC39A6 (108405452): solute carrier family 39 (zinc transporter), member 6 [K14712]
SLC39A7 (108396316): solute carrier family 39 (zinc transporter), member 7 [K14713]
SLC39A8 (108391708): solute carrier family 39 (zinc transporter), member 8 [K14714]
SLC39A9 (108393759): solute carrier family 39 (zinc transporter), member 9 [K14715]
SLC39A10 (108397068): solute carrier family 39 (zinc transporter), member 10 [K14716]
SLC39A13 (108383734): solute carrier family 39 (zinc transporter), member 13 [K14719]
SLC39A14 (108393195): solute carrier family 39 (zinc transporter), member 14 [K14720]
VDAC2 (108393309): non-selective voltage-gated ion channel VDAC2 [K15040]
VDAC3 (108399800): non-selective voltage-gated ion channel VDAC3 isoform X1 [K15041]
118968497: voltage-dependent anion-selective channel protein 3-like [K15041]
IRS1 (108397189): insulin receptor substrate 1 [K16172]
EIF2AK2 (108392233): interferon-induced, double-stranded RNA-activated protein kinase isoform X1 [K16195; EC 2.7.11.1]
108409367: insulin receptor substrate 3 [K17445]
IRS4 (108406099): insulin receptor substrate 4 [K17446]
RB1CC1 (108394198): RB1-inducible coiled-coil protein 1 isoform X1 [K17589]
ATG14 (108394221): beclin 1-associated autophagy-related key regulator isoform X1 [K17889]
ATG2A (108396396): autophagy-related protein 2 homolog A isoform X1 [K17906]
ATG2B (108398691): autophagy-related protein 2 homolog B [K17906]
WIPI1 (108392402): WD repeat domain phosphoinositide-interacting protein 1 [K17908]
WIPI2 (108408316): WD repeat domain phosphoinositide-interacting protein 2 isoform X3 [K17908]
AMBRA1 (108406809): activating molecule in BECN1-regulated autophagy protein 1 isoform X1 [K17985]
AGER (108393802): advanced glycosylation end product-specific receptor isoform X1 [K19722]
ATG101 (108398273): autophagy-related protein 101 [K19730]
RTN4 (108407368): reticulon-4 isoform X4 [K20720]
RTN3 (108393923): reticulon-3 isoform X2 [K20723]
MCU (108394930): calcium uniporter protein, mitochondrial isoform X1 [K20858]
NRBF2 (108404942): nuclear receptor-binding factor 2 isoform X2 [K21246]
118969212: nuclear receptor-binding factor 2-like [K21246]
ULK1 (108399379): serine/threonine-protein kinase ULK1 isoform X1 [K21357; EC 2.7.11.1]
SLC11A2 (108401554): natural resistance-associated macrophage protein 2 isoform X1 [K21398]
CYBB (108404285): cytochrome b-245 heavy chain isoform X1 [K21421; EC 1.-.-.-]
NOX4 (108390599): NADPH oxidase 4 isoform X1 [K21423; EC 1.6.3.-]
